A KEGG organism pathway
Organism: Serratia nematodiphila (Prokaryotes > Bacteria > Enterobacteria > Serratia)
Derived from the reference map by orthology, which does not show that the pathway is active here.

[Reaction sequence 1]
1. Pyruvate => (S)-2-Acetolactate. (S)-2-Acetolactate + CO2 <=> 2 Pyruvate (R00226, EC 2.2.1.6). Catalysed by acetolactate synthase I/II/III large subunit: ilvB (NLX84_03340), ilvI (NLX84_03415), NLX84_17065, alsS (NLX84_17835), NLX84_20645, ilvG (NLX84_24100); acetolactate synthase I/III small subunit: ilvN (NLX84_03335), ilvN (NLX84_03420); acetolactate synthase II small subunit: ilvM (NLX84_24095).
2. (S)-2-Acetolactate <=> 3-Hydroxy-3-methyl-2-oxobutanoic acid (R05071, EC 1.1.1.86). Catalysed by ketol-acid reductoisomerase: ilvC (NLX84_24055).
3. 3-Hydroxy-3-methyl-2-oxobutanoic acid <=> (R)-2,3-Dihydroxy-3-methylbutanoate. (R)-2,3-Dihydroxy-3-methylbutanoate + NADP+ <=> 3-Hydroxy-3-methyl-2-oxobutanoic acid + NADPH + H+ (R04440, EC 1.1.1.86). Catalysed by ketol-acid reductoisomerase: ilvC.
  Alternative to steps 2-3: (S)-2-Acetolactate => (R)-2,3-Dihydroxy-3-methylbutanoate. (R)-2,3-Dihydroxy-3-methylbutanoate + NADP+ <=> (S)-2-Acetolactate + NADPH + H+ (R04439, EC 1.1.1.86). Catalysed by ketol-acid reductoisomerase: ilvC.
4. (R)-2,3-Dihydroxy-3-methylbutanoate => 3-Methyl-2-oxobutanoic acid. (R)-2,3-Dihydroxy-3-methylbutanoate <=> 3-Methyl-2-oxobutanoic acid + H2O (R04441, EC 4.2.1.9). Catalysed by dihydroxy-acid dehydratase: ilvD (NLX84_24085).
5. 3-Methyl-2-oxobutanoic acid => L-Valine. L-Valine + 2-Oxoglutarate <=> 3-Methyl-2-oxobutanoic acid + L-Glutamate (R01214, EC 2.6.1.42). Catalysed by branched-chain amino acid aminotransferase: NLX84_24090.
6. New starting compound: 2-Oxobutanoate => (S)-2-Aceto-2-hydroxybutanoate. Pyruvate + 2-Oxobutanoate <=> (S)-2-Aceto-2-hydroxybutanoate + CO2 (R08648, EC 2.2.1.6). Catalysed by acetolactate synthase I/II/III large subunit: ilvB, ilvI, NLX84_17065, alsS, NLX84_20645, ilvG; acetolactate synthase I/III small subunit: ilvN; acetolactate synthase II small subunit: ilvM.
7. (S)-2-Aceto-2-hydroxybutanoate <=> (R)-3-Hydroxy-3-methyl-2-oxopentanoate (R05069, EC 1.1.1.86). Catalysed by ketol-acid reductoisomerase: ilvC.
8. (R)-3-Hydroxy-3-methyl-2-oxopentanoate <=> (R)-2,3-Dihydroxy-3-methylpentanoate. (R)-2,3-Dihydroxy-3-methylpentanoate + NADP+ <=> (R)-3-Hydroxy-3-methyl-2-oxopentanoate + NADPH + H+ (R05068, EC 1.1.1.86). Catalysed by ketol-acid reductoisomerase: ilvC.
9. (R)-2,3-Dihydroxy-3-methylpentanoate => (S)-3-Methyl-2-oxopentanoic acid. (R)-2,3-Dihydroxy-3-methylpentanoate <=> (S)-3-Methyl-2-oxopentanoic acid + H2O (R05070, EC 4.2.1.9). Catalysed by dihydroxy-acid dehydratase: ilvD.
10. (S)-3-Methyl-2-oxopentanoic acid => L-Isoleucine. L-Isoleucine + 2-Oxoglutarate <=> (S)-3-Methyl-2-oxopentanoic acid + L-Glutamate (R02199, EC 2.6.1.42). Catalysed by branched-chain amino acid aminotransferase: NLX84_24090.

[Reaction sequence 2]
1. 3-Methyl-2-oxobutanoic acid + Acetyl-CoA => alpha-Isopropylmalate. alpha-Isopropylmalate + CoA <=> Acetyl-CoA + 3-Methyl-2-oxobutanoic acid + H2O (R01213, EC 2.3.3.13). Catalysed by 2-isopropylmalate synthase: leuA (NLX84_03400), leuA (NLX84_09240).
2. alpha-Isopropylmalate <=> (2R,3S)-3-Isopropylmalate. alpha-Isopropylmalate <=> 2-Isopropylmaleate + H2O (R03968, EC 4.2.1.33). Catalysed by 3-isopropylmalate/(R)-2-methylmalate dehydratase large subunit: leuC (NLX84_03390); 3-isopropylmalate/(R)-2-methylmalate dehydratase small subunit: leuD (NLX84_03385). Then: (2R,3S)-3-Isopropylmalate <=> 2-Isopropylmaleate + H2O (R04001, EC 4.2.1.33). Catalysed by 3-isopropylmalate/(R)-2-methylmalate dehydratase large subunit: leuC; 3-isopropylmalate/(R)-2-methylmalate dehydratase small subunit: leuD.
3. (2R,3S)-3-Isopropylmalate => 4-Methyl-2-oxopentanoate. (2R,3S)-3-Isopropylmalate + NAD+ <=> (2S)-2-Isopropyl-3-oxosuccinate + NADH + H+ (R04426, EC 1.1.1.85). Catalysed by 3-isopropylmalate dehydrogenase: leuB (NLX84_03395). Then: 4-Methyl-2-oxopentanoate + CO2 <=> (2S)-2-Isopropyl-3-oxosuccinate (R01652). Non-enzymatic.

[Reaction sequence 3 (genes listed for only part of it)]
1. Pyruvate => (R)-2-Methylmalate. Reaction R07399. No gene is listed for this step.
2. (R)-2-Methylmalate => 2-Methylmaleate. (R)-2-Methylmalate <=> 2-Methylmaleate + H2O (R03896, EC 4.2.1.35). Catalysed by 3-isopropylmalate/(R)-2-methylmalate dehydratase large subunit: leuC; 3-isopropylmalate/(R)-2-methylmalate dehydratase small subunit: leuD.
3. 2-Methylmaleate => D-erythro-3-Methylmalate. 2-Methylmaleate + H2O <=> D-erythro-3-Methylmalate (R03898, EC 4.2.1.35). Catalysed by 3-isopropylmalate/(R)-2-methylmalate dehydratase large subunit: leuC; 3-isopropylmalate/(R)-2-methylmalate dehydratase small subunit: leuD.
4. D-erythro-3-Methylmalate => 2-Oxobutanoate. 2-Oxobutanoate + CO2 + NADH + H+ <=> D-erythro-3-Methylmalate + NAD+ (R00994, EC 1.1.1.85). Catalysed by 3-isopropylmalate dehydrogenase: leuB.

[Further reactions]
  L-Threonine => 2-Oxobutanoate. L-Threonine <=> 2-Oxobutanoate + Ammonia (R00996, EC 4.3.1.19). Catalysed by threonine dehydratase: NLX84_00035, ilvA (NLX84_24080).
  3-Methyl-2-oxobutanoic acid <=> L-Valine. L-Valine + Pyruvate <=> 3-Methyl-2-oxobutanoic acid + L-Alanine (R01215, EC 2.6.1.66). Catalysed by valine--pyruvate aminotransferase: NLX84_00075; alanine-synthesizing transaminase: NLX84_17145.
  L-Leucine <=> 4-Methyl-2-oxopentanoate. L-Leucine + 2-Oxoglutarate <=> 4-Methyl-2-oxopentanoate + L-Glutamate (R01090, EC 2.6.1.42). Catalysed by branched-chain amino acid aminotransferase: NLX84_24090.

This pathway is Valine, leucine and isoleucine biosynthesis - Serratia nematodiphila.
KEGG pathway snem00290
Class: Metabolism > Amino acid metabolism

[Modules complete in this genome]
  Valine/isoleucine biosynthesis, pyruvate => valine / 2-oxobutanoate => isoleucine (M00019)
  Isoleucine biosynthesis, threonine => 2-oxobutanoate => isoleucine (M00570)
  Leucine biosynthesis, 2-oxoisovalerate => 2-oxoisocaproate (M00432)
